Organism: Microbacterium foliorum. Proteins placed by automatic annotation (unreviewed entries).

Sub-pathway: L-seryl-tRNA(Sec) from L-serine and tRNA(Sec)
Step 1 of 1: serine--tRNA ligase (EC 6.1.1.11). Genes: serS (RN50_02512, A0A0F0KJ09)
  tRNA(Ser) + L-serine + ATP = L-seryl-tRNA(Ser) + AMP + diphosphate + H(+) [RHEA:12292]
  tRNA(Sec) + L-serine + ATP = L-seryl-tRNA(Sec) + AMP + diphosphate + H(+) [RHEA:42580]

Pathway: selenocysteinyl-tRNA(Sec) biosynthesis (aminoacyl-trna biosynthesis) in Microbacterium foliorum.
